Pathway: Starch and sucrose metabolism - Parasynechococcus marenigrum
KEGG pathway syw00500
Organism: Parasynechococcus marenigrum (Prokaryotes > Bacteria > Cyanobacteriota > Parasynechococcus)
The steps and any description are KEGG's general ones. This genome's genes are matched to them by orthology.
Class: Metabolism > Carbohydrate metabolism

Glycogen biosynthesis, glucose-1P => glycogen/starch (module M00854, complete in this genome)
(1) D-Glucose 1-phosphate => UDP-glucose. Reaction R00289. No gene is listed for this step.
(2) UDP-glucose => Amylose. Reaction R00292. No gene is listed for this step.
(3) From the substrate of step 1: D-Glucose 1-phosphate => ADP-glucose. ATP + D-Glucose 1-phosphate <=> Diphosphate + ADP-glucose (R00948, EC 2.7.7.27). Catalysed by glucose-1-phosphate adenylyltransferase: agp (SYNW1118).
(4) ADP-glucose => Amylose. ADP-glucose + Amylose <=> ADP + Amylose (R02421, EC 2.4.1.21). Catalysed by starch synthase: SYNW1000.
(5) Amylose <=> Starch (R02110, EC 2.4.1.18). Catalysed by 1,4-alpha-glucan branching enzyme: glgB (SYNW1494); 1,4-alpha-glucan branching enzyme: SYNW0729.

Glycogen degradation, glycogen => glucose-6P (module M00855, partly present)
(1) Starch => D-Glucose 1-phosphate. Starch + Orthophosphate <=> Amylose + D-Glucose 1-phosphate (R02111, EC 2.4.1.1). Catalysed by glycogen phosphorylase: SYNW0156; 4-alpha-glucanotransferase: malQ (SYNW0962).
(2) D-Glucose 1-phosphate <=> D-Glucose 6-phosphate (R08639, EC 5.4.2.2). Catalysed by phosphoglucomutase: pgm (SYNW2154).

Further reactions
D-Glucose => D-Glucose 6-phosphate. ATP + D-Glucose <=> ADP + D-Glucose 6-phosphate (R00299, EC 2.7.1.2). Catalysed by glucokinase: SYNW1480; glucokinase: SYNW1487.
D-Glucose 6-phosphate <=> D-Fructose 6-phosphate (R00771, EC 5.3.1.9). Catalysed by glucose-6-phosphate isomerase: pgi (SYNW1256).
Cellobiose => D-Glucose. Cellobiose + H2O <=> 2 D-Glucose (R00306, EC 3.2.1.21). Catalysed by beta-glucosidase: SYNW2208.
Cellodextrin => Cellobiose + D-Glucose. Cellodextrin + (n-2) H2O <=> (n-2) D-Glucose + Cellobiose (R02887, EC 3.2.1.21). Catalysed by beta-glucosidase: SYNW2208.
Starch <=> Dextrin + Maltose (R02112, EC 3.2.1.1, 3.2.1.133). Catalysed by cyclomaltodextrinase / maltogenic alpha-amylase / neopullulanase: SYNW1952; maltose alpha-D-glucosyltransferase / alpha-amylase: SYNW1955.
Maltose <=> alpha,alpha-Trehalose (R01557, EC 5.4.99.16). Catalysed by maltose alpha-D-glucosyltransferase / alpha-amylase: SYNW1955.
Maltose => D-Glucose + Amylose. Amylose + n D-Glucose <=> n Maltose (R05196, EC 2.4.1.25). Catalysed by 4-alpha-glucanotransferase: malQ.
Cyclomaltodextrin => Maltodextrin. Cyclomaltodextrin + H2O <=> Maltodextrin (R03122, EC 3.2.1.54). Catalysed by cyclomaltodextrinase / maltogenic alpha-amylase / neopullulanase: SYNW1952.
Maltodextrin => Maltose. Maltodextrin + H2O <=> Maltose (R11262, EC 3.2.1.1, 3.2.1.133). Catalysed by cyclomaltodextrinase / maltogenic alpha-amylase / neopullulanase: SYNW1952; maltose alpha-D-glucosyltransferase / alpha-amylase: SYNW1955.
UDP-glucose => Sucrose 6'-phosphate. UDP-glucose + D-Fructose 6-phosphate <=> UDP + Sucrose 6'-phosphate (R00766, EC 2.4.1.14). Catalysed by sucrose-phosphate synthase: sps (SYNW2520).
D-Fructose => D-Fructose 6-phosphate. ATP + D-Fructose <=> ADP + D-Fructose 6-phosphate (R00760, EC 2.7.1.4). Catalysed by fructokinase: SYNW0117.
Sucrose <=> D-Fructose + D-Glucose 1-phosphate. Sucrose + Orthophosphate <=> D-Fructose + D-Glucose 1-phosphate (R00803, EC 2.4.1.7). Catalysed by sucrose phosphorylase: SYNW2435.
beta-D-Glucoside => D-Glucose. beta-D-Glucoside + H2O <=> D-Glucose + ROH (R03527, EC 3.2.1.21). Catalysed by beta-glucosidase: SYNW2208.

Compounds on the reference map, across all species
UDP-glucose; D-Glucose; D-Fructose 6-phosphate; Sucrose; D-Glucose 6-phosphate; D-Fructose; D-Glucose 1-phosphate; Cellobiose; Maltose; Isomaltose; Starch; Dextran; GDP-glucose; ADP-glucose; CDP-glucose; beta-D-Glucose 1-phosphate; alpha,alpha'-Trehalose 6-phosphate; Amylose; Dextrin; Cellulose; beta-D-Glucoside; 1,3-beta-D-Glucan; Cyclomaltodextrin; alpha,alpha-Trehalose; alpha-D-Glucose 1,6-bisphosphate; Levanbiose; Cellodextrin; Maltodextrin; Sucrose 6'-phosphate; Maltose 6'-phosphate; (2,1-beta-D-Fructosyl)n; 6-Phospho-beta-D-glucosyl-(1,4)-D-glucose; 3-Ketosucrose; Levan; 1-alpha-D-[(1->4)-alpha-D-Glucosyl](n-1)-alpha-D-glucopyranoside; Sucrose 6-phosphate; alpha-Maltose 1-phosphate

Modules complete in this genome
Glycogen biosynthesis, glucose-1P => glycogen/starch (M00854)

Related pathways
Glycolysis / Gluconeogenesis; Amino sugar and nucleotide sugar metabolism
